Oxidoreductases: acting on other nitrogenous compounds as donors (EC 1.7) in the metabolic network rhea_BACTN of Bacteroides thetaiotaomicron (strain ATCC 29148 / DSM 2079 / JCM 5827 / CCUG 10774 / NCTC 10582 / VPI-5482 / E50)

- nitrite reductase (cytochrome; ammonia-forming): nitrite + 6 Fe(II)-[cytochrome c] <=> 6 Fe(III)-[cytochrome c] + NH4(+) + 2 H2O [generic compartment 1]. Genes: BT_1417. EC 1.7.2.2
- preQ1 synthase: 7-aminomethyl-7-carbaguanine + 2 NADP(+) <=> 2 NADPH + 3 H(+) + 7-cyano-7-carbaguanine [generic compartment 1]. Genes: BT_1564. EC 1.7.1.13
- hydroxylamine reductase: AH2 + hydroxylamine <=> A + NH4(+) + H2O [generic compartment 1]. Genes: BT_0687. EC 1.7.99.1
